UMP biosynthesis via salvage pathway in Lentzea albidocapillata

Class: Pyrimidine metabolism. Proteins placed by automatic annotation (unreviewed entries).

Other members. Genes: SAMN05660733_01102 (A0A1W2B627)
